EMBL GEMs Agrococcus lahaulensis DSM 17612: Redox Metabolism
Organism: Agrococcus lahaulensis DSM 17612
3 reactions and 3 genes.
The model file names no subsystems; reactions are grouped by the subsystem or pathway that their identifiers have in BiGG, VMH, KEGG or MetaCyc, so a group may be only a fragment of its pathway.

1. Aldehyde dehydrogenase  formaldehyde  NAD, EC 1.2.1.46
   Formaldehyde + H2O + Nicotinamide adenine dinucleotide => Formate + 2 H+ + Nicotinamide adenine dinucleotide - reduced  (cytosol)
   Genes: WP_026372998.1 or WP_026374061.1

2. BMNMSHS
   Mycothiol (reduced) + Bimane => 2 H+ + Bimane conjugated mycothiol (mtb)  (cytosol)

3. Cys-1D-myo-inositol 2-deoxy-D-glucopyranoside synthase
   ATP + L-Cysteine + 1D-myo-inositol 2-deoxy-D-glucopyranoside => AMP + 2 H+ + Diphosphate + Cys-1D-myo-inositol 2-deoxy-D-glucopyranoside  (cytosol)
   Genes: WP_026374396.1